Organism: Flavobacterium rivuli WB 3.3-2 = DSM 21788. Proteins placed by automatic annotation (unreviewed entries).

Member: tRNA-guanosine(34) preQ1 transglycosylase (EC 2.4.2.29). Genes: tgt (Q765_20645, A0A0A2M8N1)
  7-aminomethyl-7-carbaguanine + guanosine(34) in tRNA = 7-aminomethyl-7-carbaguanosine(34) in tRNA + guanine [RHEA:24104]
Member: S-adenosylmethionine:tRNA ribosyltransferase-isomerase (EC 2.4.99.17). Genes: queA (Q765_08295, A0A0A2M668)
  7-aminomethyl-7-carbaguanosine(34) in tRNA + S-adenosyl-L-methionine = epoxyqueuosine(34) in tRNA + adenine + L-methionine + 2 H(+) [RHEA:32155]
Member: epoxyqueuosine reductase (EC 1.17.99.6). Genes: queG (Q765_02940, A0A0A2M5T4)
  epoxyqueuosine(34) in tRNA + AH2 = queuosine(34) in tRNA + A + H2O [RHEA:32159]

Pathway: tRNA-queuosine biosynthesis (trna modification) in Flavobacterium rivuli WB 3.3-2 = DSM 21788.
